One subsystem of EMBL GEMs Clostridium tetani E88 Massachusetts substr E88, a genome-scale metabolic model of Clostridium tetani E88 Massachusetts substr E88: 7 reactions and 7 genes.
The model file names no subsystems; reactions are grouped by the subsystem or pathway that their identifiers have in BiGG, VMH, KEGG or MetaCyc, so a group may be only a fragment of its pathway.

reaction | equation | compartment | EC | gene rule | PMID
Alanine racemase | L-Alanine <-> D-Alanine | cytosol | 5.1.1.1 | alr | -
L-alanine transaminase | 2-Oxoglutarate + L-Alanine <-> L-Glutamate + Pyruvate | cytosol | 2.6.1.2 | CTC_RS06730 | -
Aspartate transaminase | 2-Oxoglutarate + L-Aspartate <-> L-Glutamate + Oxaloacetate | cytosol | 2.6.1.1 | CTC_RS03470 or CTC_RS06635 or CTC_RS06730 | -
E L-alanine-alpha-keto acid aminotransferase | L-Alanine + Oxaloacetate <-> L-Aspartate + Pyruvate | cytosol | 2.6.1.12 | CTC_RS03470 | -
Asparagine synthetase | L-Aspartate + ATP + Ammonium -> AMP + L-Asparagine + H+ + Diphosphate | cytosol | 6.3.1.1 | asnA | -
L-asparaginase | L-Asparagine + H2O -> L-Aspartate + Ammonium | cytosol | 3.5.1.38 | CTC_RS09635 | -
L-aspartase | L-Aspartate -> Fumarate + Ammonium | cytosol | 4.3.1.1 | CTC_RS04105 | -

Subsystem: Alanine and Aspartate Metabolism